# protein > synthesis > ribosomal protein > eukaryotic > 60S subunit > L37

Organism: Eucalyptus grandis
Source: MapMan bin assignment (MapMan 3, Phytozome 201)

Genes assigned to this bin (1):
- LOC104449874 (60S ribosomal protein L37-3)

Identifier: 29.2.1.2.2.37
Parent bin: protein > synthesis > ribosomal protein > eukaryotic > 60S subunit
